RNA biosynthesis > transcriptional regulation > AP2/ERF  transcription factor superfamily > transcription factor (APD1)
Erigeron canadensis, MapMan bin assignment (PLAZA 5.0)

Identifier: 15.5.7.4
Parent bin: RNA biosynthesis > transcriptional regulation > AP2/ERF  transcription factor superfamily

Genes assigned to this bin (2):
- ECA236G1380
- ECA248G0601
